# Monobactam biosynthesis - Arabidopsis thaliana (thale cress)
KEGG pathway ath00261
Organism: Arabidopsis thaliana (thale cress) (Eukaryotes > Plants > Eudicots > Mustard family)
Class: Metabolism > Biosynthesis of other secondary metabolites

Monobactams are beta-lactam antibiotics containing a monocyclic beta-lactam nucleus, which is structurally different from penicillin and cephalosporin core structures with another fused ring. This diagram shows biosynthesis of nocardicin A, a naturally occurring monobactam, via the pentapeptide formed by condensation of L-4-hydroxyphenylglycine (L-pHPG), L-arginine and L-serine. Other naturally occurring monobactams are also shown but the biosynthetic pathway is not yet fully characterized. Sulfazecin and other 3-aminomonobactamic acid derivatives are derived from serine or threonine, and tabtoxinine-beta-lactam is a phytotoxin. Aztreonam, a synthetic monobactam originally isolated as SQ 26,180 from Chromobacterium violaceum, is the first clinically used monobactam.

[Reactions]
  L-Aspartate => 4-Phospho-L-aspartate. ATP + L-Aspartate <=> ADP + 4-Phospho-L-aspartate (R00480, EC 2.7.2.4). Catalysed by aspartate kinase: AK3 (AT3G02020), AK-LYS1 (AT5G13280), CARAB-AK-LYS (AT5G14060); bifunctional aspartokinase / homoserine dehydrogenase 1: AK-HSDH_I (AT1G31230), AK-HSDH_II (AT4G19710).
  Sulfate => Adenylyl sulfate. ATP + Sulfate <=> Diphosphate + Adenylyl sulfate (R00529, EC 2.7.7.4). Catalysed by 3'-phosphoadenosine 5'-phosphosulfate synthase: APS2 (AT1G19920), APS1 (AT3G22890), APS3 (AT4G14680), APS4 (AT5G43780).
  Pyruvate + L-Aspartate 4-semialdehyde => (2S,4S)-4-Hydroxy-2,3,4,5-tetrahydrodipicolinate. L-Aspartate 4-semialdehyde + Pyruvate <=> (2S,4S)-4-Hydroxy-2,3,4,5-tetrahydrodipicolinate + H2O (R10147, EC 4.3.3.7). Catalysed by 4-hydroxy-tetrahydrodipicolinate synthase: DHDPS2 (AT2G45440), DHDPS1 (AT3G60880).
  (2S,4S)-4-Hydroxy-2,3,4,5-tetrahydrodipicolinate => 2,3,4,5-Tetrahydrodipicolinate. 2,3,4,5-Tetrahydrodipicolinate + NAD+ + H2O <=> (2S,4S)-4-Hydroxy-2,3,4,5-tetrahydrodipicolinate + NADH + H+ (R04198, EC 1.17.1.8). Catalysed by 4-hydroxy-tetrahydrodipicolinate reductase: AT2G44040, AT3G59890.
  (2S,4S)-4-Hydroxy-2,3,4,5-tetrahydrodipicolinate => 2,3,4,5-Tetrahydrodipicolinate. 2,3,4,5-Tetrahydrodipicolinate + NADP+ + H2O <=> (2S,4S)-4-Hydroxy-2,3,4,5-tetrahydrodipicolinate + NADPH + H+ (R04199, EC 1.17.1.8). Catalysed by 4-hydroxy-tetrahydrodipicolinate reductase: AT2G44040, AT3G59890.

[Other genes on the map]
  AT1G14810: semialdehyde dehydrogenase family protein [K00133; EC 1.2.1.11]

[Compounds on the reference map, across all species]
S-Adenosyl-L-methionine; Pyruvate; L-Aspartate; Sulfate; L-Arginine; L-Serine; L-Tyrosine; L-Threonine; Adenylyl sulfate; L-Aspartate 4-semialdehyde; Isonocardicin A; 3-(4-Hydroxyphenyl)pyruvate; Nocardicin E; Nocardicin A; 4-Phospho-L-aspartate; (S)-4-Hydroxymandelate; 4-Hydroxyphenylglyoxylate; 2,3,4,5-Tetrahydrodipicolinate; N-Acetyl-L-2-amino-6-oxopimelate; L-4-Hydroxyphenylglycine; SQ 26180; Nocardicin C; Isonocardicin C; Nocardicin G; (2S,4S)-4-Hydroxy-2,3,4,5-tetrahydrodipicolinate; C20911; C20912; C20913; C20914; C20915; C20916; Tabtoxin; Tabtoxinine-beta-lactam; Isotabtoxin; Tabtoxinine-delta-lactam; N1-Acetyl-tabtoxinine-beta-lactam; Sulfazecin; MM 42842; 3alpha-Hydroxy-3-aminoacylmonobactamic acid

[Related pathways]
  Alanine, aspartate and glutamate metabolism; Glycine, serine and threonine metabolism; Lysine biosynthesis; Phenylalanine, tyrosine and tryptophan biosynthesis

[References]
  Hamed RB et al. The enzymes of beta-lactam biosynthesis. Nat Prod Rep 30:21-107 (2013) doi:10.1039/c2np20065a
  Gunsior M et al. The biosynthetic gene cluster for a monocyclic beta-lactam antibiotic, nocardicin A. Chem Biol 11:927-38 (2004) doi:10.1016/j.chembiol.2004.04.012
  Kelly WL and Townsend CA. Mutational analysis and characterization of nocardicin C-9' epimerase. J Biol Chem 279:38220-7 (2004) doi:10.1074/jbc.M405450200
  Kelly WL and Townsend CA. Mutational analysis of nocK and nocL in the nocardicin a producer Nocardia uniformis. J Bacteriol 187:739-46 (2005) doi:10.1128/JB.187.2.739-746.2005
  Reeve AM et al. Purification, characterization, and cloning of an S-adenosylmethionine-dependent 3-amino-3-carboxypropyltransferase in nocardicin biosynthesis. J Biol Chem 273:30695-703 (1998) PMID:9804844
  Kelly WL and Townsend CA. Role of the cytochrome P450 NocL in nocardicin A biosynthesis. J Am Chem Soc 124:8186-7 (2002) doi:10.1021/ja025926g
  Hubbard BK et al. Biosynthesis of L-p-hydroxyphenylglycine, a non-proteinogenic amino acid constituent of peptide antibiotics. Chem Biol 7:931-42 (2000) doi:10.1016/S1074-5521(00)00043-0
  Gaudelli NM et al. beta-Lactam formation by a non-ribosomal peptide synthetase during antibiotic biosynthesis. Nature 520:383-7 (2015) doi:10.1038/nature14100
  Gaudelli NM and Townsend CA. Epimerization and substrate gating by a TE domain in beta-lactam antibiotic biosynthesis. Nat Chem Biol 10:251-8 (2014) doi:10.1038/nchembio.1456
  Davidsen JM and Townsend CA. In vivo characterization of nonribosomal peptide synthetases NocA and NocB in the biosynthesis of nocardicin A. Chem Biol 19:297-306 (2012) doi:10.1016/j.chembiol.2011.10.020
  Davidsen JM et al. Non-ribosomal propeptide precursor in nocardicin A biosynthesis predicted from adenylation domain specificity dependent on the MbtH family protein NocI. J Am Chem Soc 135:1749-59 (2013) doi:10.1021/ja307710d
  O'Sullivan J et al. Biosynthesis of monobactam compounds: origin of the carbon atoms in the beta-lactam ring. Antimicrob Agents Chemother 21:558-64 (1982) PMID:6805424
  O'Sullivan J et al. Sulfur metabolism in the biosynthesis of monobactams. Antimicrob Agents Chemother 23:598-602 (1983) PMID:6859838
  Kinscherf TG and Willis DK. The biosynthetic gene cluster for the beta-lactam antibiotic tabtoxin in Pseudomonas syringae. J Antibiot (Tokyo) 58:817-21 (2005) doi:10.1038/ja.2005.109
  Wencewicz TA and Walsh CT. Pseudomonas syringae self-protection from tabtoxinine-beta-lactam by ligase TblF and acetylase Ttr. Biochemistry 51:7712-25 (2012) doi:10.1021/bi3011384
  Arai T et al. L-amino acid ligase from Pseudomonas syringae producing tabtoxin can be used for enzymatic synthesis of various functional peptides. Appl Environ Microbiol 79:5023-9 (2013) doi:10.1128/AEM.01003-13
  Engst K and Shaw PD. Identification of a lysA-like gene required for tabtoxin biosynthesis and pathogenicity in Pseudomonas syringae pv. tabaci strain PTBR2.024. Mol Plant Microbe Interact 5:322-9 (1992) PMID:1515668
  Liu L and Shaw PD. Characterization of dapB, a gene required by Pseudomonas syringae pv. tabaci BR2.024 for lysine and tabtoxinine-beta-lactam biosynthesis. J Bacteriol 179:507-13 (1997) PMID:8990304
  Liu L and Shaw PD. A possible role for acetylated intermediates in diaminopimelate and tabtoxinine-beta-lactam biosynthesis in Pseudomonas syringae pv. tabaci BR2.024. J Bacteriol 179:5922-7 (1997) PMID:9294453
  Unkefer CJ et al. The biosynthesis of tabtoxinine-beta-lactam. Use of specifically 13C-labeled glucose and 13C NMR spectroscopy to identify its biosynthetic precursors. J Biol Chem 262:4994-9 (1987) PMID:2881927
